EMBL GEMs Bacillus sporothermodurans B4102: Cysteine Metabolism
Organism: Bacillus sporothermodurans B4102
10 reactions and 11 genes.
The model file names no subsystems; reactions are grouped by the subsystem or pathway that their identifiers have in BiGG, VMH, KEGG or MetaCyc, so a group may be only a fragment of its pathway.

reaction | equation | compartment | EC | gene rule | PMID
AMPTASECG: Alanyl aminopeptidase (cys-gly) | Cys-Gly + H2O => L-Cysteine + Glycine | cytosol | 3.4.13.18 | WP_066227312.1 or WP_066231016.1 or B5V89_RS19630 | -
AHSERL4: Cysteine synthase  Thiosulfate | O-Acetyl-L-serine + Reduced thioredoxin + Thiosulfate <=> Acetate + L-Cysteine + H+ + Sulfite + Oxidized thioredoxin | cytosol | 2.5.1.47, 2.5.1.49, 4.2.99.8 | WP_066232888.1 | -
CYSDS: Cysteine Desulfhydrase | L-Cysteine + H2O => Hydrogen sulfide + Ammonium + Pyruvate | cytosol | 4.4.1.8 | B5V89_RS01130 | -
CYSS: Cysteine synthase | O-Acetyl-L-serine + Hydrogen sulfide => Acetate + L-Cysteine + H+ | cytosol | 2.5.1.65 | B5V89_RS01125 | -
CYSDSF: Cysteine desulfurase | L-Cysteine => L-Alanine + Sulfur | cytosol | - | WP_066227312.1 | -
CYSTA: Cysteine transaminase | 2-Oxoglutarate + L-Cysteine <=> L-Glutamate + Mercaptopyruvate | cytosol | 2.6.1.3 | WP_066236123.1 | -
CYSS_2: Cysteine synthase | O-Acetyl-L-serine + Hydrogen sulfide => Acetate + L-Cysteine | cytosol | 2.5.1.47, 2.5.1.65 | WP_066232888.1 | -
SADT2: Sulfate adenyltransferase | ATP + GTP + H2O + Sulfate => Adenosine 5'-phosphosulfate + GDP + Phosphate + Diphosphate | cytosol | 2.7.7.4 | WP_066226670.1 | -
SERAT: Serine O-acetyltransferase | Acetyl-CoA + L-Serine <=> O-Acetyl-L-serine + CoA | cytosol | 2.3.1.30 | cysE or B5V89_RS10125 | -
SLCYSS: O-acetyl-L-serine sulfhydrylase | O-Acetyl-L-serine + Thiosulfate => Acetate + S-Sulfo-L-cysteine | cytosol | 2.5.1.47 | WP_066232888.1 or fliI | -

Genes: WP_066232888.1, WP_066227312.1, WP_066231016.1, B5V89_RS19630, B5V89_RS01130, B5V89_RS01125, WP_066236123.1, WP_066226670.1, cysE, B5V89_RS10125, fliI